Organism: Stenotrophomonas ginsengisoli. Proteins placed by automatic annotation (unreviewed entries).

Member: anhydro-N-acetylmuramic acid kinase (EC 2.7.1.170). Genes: anmK (ABB30_05780, A0A0R0D6U2)
  1,6-anhydro-N-acetyl-beta-muramate + ATP + H2O = N-acetyl-D-muramate 6-phosphate + ADP + H(+) [RHEA:24952]
Member: UDP-N-acetylmuramate L-alanyl-gamma-D-glutamyl-meso-2,6-diaminoheptanedioate ligase (EC 6.3.2.45). Genes: mpl (ABB30_03410, A0A0R0DLR6)
  UDP-N-acetyl-alpha-D-muramate + L-alanyl-gamma-D-glutamyl-meso-2,6-diaminopimelate + ATP = UDP-N-acetyl-alpha-D-muramoyl-L-alanyl-gamma-D-glutamyl-meso-2,6-diaminopimelate + ADP + phosphate + H(+) [RHEA:29563]
Other members. Genes: nagZ (ABB30_09240, A0A0R0DEV4)

Pathway: peptidoglycan recycling (cell wall biogenesis) in Stenotrophomonas ginsengisoli.
